# Nutrient uptake > transition metal homeostasis > uptake systems > chelation-based strategy > iron-mobilizing coumarin biosynthesis > scopolin-hydrolizing beta-glycosyl hydrolase (BGLU42)

Organism: Lotus japonicus
Source: MapMan bin assignment (MapMan store resource 543)

Genes assigned to this bin (1):
- lotjagi3g1v0118500

Identifier: 25.4.1.2.2.4
Parent bin: Nutrient uptake > transition metal homeostasis > uptake systems > chelation-based strategy > iron-mobilizing coumarin biosynthesis
